L-threonine biosynthesis in Aspergillus coremiiformis

Class: Amino-acid biosynthesis. Proteins placed by automatic annotation (unreviewed entries).

Sub-pathway: L-threonine from L-aspartate
Step 3 of 5: homoserine dehydrogenase (EC 1.1.1.3). Genes: BDV28DRAFT_14702 (A0A5N6Z256)
  L-homoserine + NADP(+) = L-aspartate 4-semialdehyde + NADPH + H(+) [RHEA:15761]
Step 4 of 5: homoserine kinase (EC 2.7.1.39). Genes: BDV28DRAFT_142352 (A0A5N6YZ18)
  L-homoserine + ATP = O-phospho-L-homoserine + ADP + H(+) [RHEA:13985]
